RNA biosynthesis > RNA polymerase II-dependent transcription > RNA polymerase-II assembly and nuclear import > nuclear import factor (RIMA)
Lolium perenne, MapMan bin assignment (PLAZA 5.0)

Identifier: 15.3.1.2
Parent bin: RNA biosynthesis > RNA polymerase II-dependent transcription > RNA polymerase-II assembly and nuclear import

Genes assigned to this bin (1):
- V3.Lp_chr1_0G2520
